Organism: Piscibacillus halophilus. Proteins placed by automatic annotation (unreviewed entries).

Sub-pathway: L-glutamate from L-proline
Step 1 of 2: proline dehydrogenase (EC 1.5.5.2). Genes: SAMN05216362_11028 (A0A1H9ERN0)
  L-proline + a quinone = (S)-1-pyrroline-5-carboxylate + a quinol + H(+) [RHEA:23784]
Step 2 of 2: L-glutamate gamma-semialdehyde dehydrogenase (EC 1.2.1.88). Genes: rocA (SAMN05216362_11450, A0A1H9G7S3)
  L-glutamate 5-semialdehyde + NAD(+) + H2O = L-glutamate + NADH + 2 H(+) [RHEA:30235]

Pathway: L-proline degradation into L-glutamate (amino-acid degradation) in Piscibacillus halophilus.
